D-tagatose 6-phosphate degradation in Staphylococcus shinii

Class: Carbohydrate metabolism. Proteins placed by automatic annotation (unreviewed entries).

Sub-pathway: D-glyceraldehyde 3-phosphate and glycerone phosphate from D-tagatose 6-phosphate
Step 1 of 2: tagatose-6-phosphate kinase (EC 2.7.1.144). Genes: pfkB (BU112_06820, A0A418IFR2)
  D-tagatofuranose 6-phosphate + ATP = D-tagatofuranose 1,6-bisphosphate + ADP + H(+) [RHEA:12420]
